Saccharomyces cerevisiae YJM1129
================================

Carbohydrate-active enzymes of this genome, by CAZy family (locus or protein name [GenBank protein]).
Taxonomy ID: 1293430
Lineage: cellular organisms; Eukaryota; Opisthokonta; Fungi; Dikarya; Ascomycota; saccharomyceta; Saccharomycotina; Saccharomycetes; Saccharomycetales; Saccharomycetaceae; Saccharomyces; Saccharomyces cerevisiae
Glycoside Hydrolases (GH) in 53 proteins; GlycosylTransferases (GT) in 67 proteins; Carbohydrate Esterases (CE) in 2 proteins; Auxiliary Activitys (AA) in 6 proteins; Carbohydrate-Binding Modules (CBM) in 15 proteins

GH5 (5): H668_YJM1129B00164 [AJP95426.1]; H668_YJM1129I00186 [AJR43193.1]; H668_YJM1129O00355 (Spr1) [AJT87793.1]; H668_YJM1129L05129 (Exg1) [AJV46797.1]; H668_YJM1129D00491 (Exg2) [AJU81907.1]
GH13 (3): H668_YJM1129B00408 (Mal32) [AJP95661.1]; H668_YJM1129G00550 (Ima1) [AJR93194.1]; H668_YJM1129O00005 (Ima2) [AJT87480.1]
GH13+GH133 (1): H668_YJM1129P00314 (Gdb1) [AJW11013.1]
GH15 (1): H668_YJM1129I00080 (Sga1) [AJR43097.1]
GH16 (3): H668_YJM1129G00453 (Crh1) [AJR93104.1]; H668_YJM1129G00401 (Skn1) [AJR93059.1]; H668_YJM1129P00287 (Kre6) [AJW10988.1]
GH17 (4): H668_YJM1129G00545 (Bgl2) [AJR93190.1]; H668_YJM1129G00229 (Scw11) [AJR92902.1]; H668_YJM1129G00542 (Scw4) [AJR93187.1]; H668_YJM1129M00464 (Scw10) [AJS77036.1]
GH18 (1): H668_YJM1129D00583 (Cts2) [AJU81991.1]
GH18+CBM19 (1): H668_YJM1129L05116 (Cts1) [AJV46784.1]
GH28 (1): H668_YJM1129J00365 (Pgu1) [AJR58999.1]
GH31 (1): H668_YJM1129B00336 (Rot2) [AJP95593.1]
GH32 (1): H668_YJM1129I00013 (Suc2) [AJR43034.1]
GH37 (2): H668_YJM1129B00109 (Nth2) [AJP95376.1]; H668_YJM1129D00238 (Nth1) [AJU81669.1]
GH38 (1): H668_YJM1129G00104 (Ams1) [AJR92790.1]
GH47 (3): H668_YJM1129J00344 (Mns1) [AJR58978.1]; H668_YJM1129H00271 (Mnl1) [AJV27416.1]; H668_YJM1129L00120 (Mnl2) [AJV46594.1]
GH63 (1): H668_YJM1129G00230 (Cwh41) [AJR92903.1]
GH65 (1): H668_YJM1129P00158 (Ath1) [AJW10872.1]
GH72 (3): H668_YJM1129M00367 (Gas3) [AJS76944.1]; H668_YJM1129O00133 (Gas5) [AJT87595.1]; H668_YJM1129O00029 (Gas4) [AJT87502.1]
GH72+CBM43 (2): H668_YJM1129M00466 (Gas1) [AJS77038.1]; H668_YJM1129L05174 (Gas2) [AJV46832.1]
GH76 (2): H668_YJM1129K00176 (Dcw1) [AJS40332.1]; H668_YJM1129M00391 (Dfg5) [AJS76968.1]
GH81 (2): H668_YJM1129N00398 (Dse4) [AJT14589.1]; H668_YJM1129L00200 (Acf2) [AJV46669.1]
GH132 (5): H668_YJM1129I00054 (Sim1) [AJR43074.1]; H668_YJM1129J00097 (Nca3) [AJR58761.1]; H668_YJM1129K00266 (Uth1) [AJS40414.1]; H668_YJM1129N00259 (Sun4) [AJT14468.1]; H668_YJM1129M00399 [AJS76975.1]
GHnc (5): H668_YJM1129B00187 (Ecm33) [AJP95448.1]; H668_YJM1129C00024 (Sps22) [AJQ38590.1]; H668_YJM1129M00347 [AJS76925.1]; H668_YJM1129D00728 (Sps2) [AJU82129.1]; H668_YJM1129D00291 (Pst1) [AJU81717.1]
GT1 (3): H668_YJM1129B00180 (Alg14) [AJP95441.1]; H668_YJM1129G00210 (Alg13) [AJR92886.1]; H668_YJM1129L05025 (Atg26) [AJV46699.1]
GT2 (5): H668_YJM1129B00145 (Chs2) [AJP95409.1]; H668_YJM1129B00130 (Chs3) [AJP95396.1]; H668_YJM1129N00136 (Chs1) [AJT14349.1]; H668_YJM1129H00453 (Alg5) [AJV27042.1]; H668_YJM1129P00313 (Dpm1) [AJW11012.1]
GT3 (2): H668_YJM1129F00081 (Gsy1) [AJU38819.1]; H668_YJM1129L05089 (Gsy2) [AJV46758.1]
GT4 (3): H668_YJM1129G00192 (Alg2) [AJR92871.1]; H668_YJM1129N00276 (Alg11) [AJT14483.1]; H668_YJM1129H00505 (Spt14) [AJV27092.1]
GT8 (2): H668_YJM1129J00076 (Glg2) [AJR58740.1]; H668_YJM1129O00481 (Gnt1) [AJT87911.1]
GT15 (9): H668_YJM1129B00306 (Ktr4) [AJP95565.1]; H668_YJM1129B00314 (Ktr3) [AJP95573.1]; H668_YJM1129I00095 (Ktr7) [AJR43110.1]; H668_YJM1129J00074 (Yur1) [AJR58738.1]; H668_YJM1129K00284 (Ktr2) [AJS40431.1]; H668_YJM1129N00299 (Ktr5) [AJT14501.1]; H668_YJM1129O00266 (Ktr1) [AJT87712.1]; H668_YJM1129D00691 (Kre2) [AJU82094.1]; H668_YJM1129P00081 (Ktr6) [AJW10799.1]
GT20 (4): H668_YJM1129B00234 (Tps1) [AJP95493.1]; H668_YJM1129M00417 (Tps3) [AJS76991.1]; H668_YJM1129M00034 (Tsl1) [AJS76644.1]; H668_YJM1129D00312 (Tps2) [AJU81736.1]
GT22 (4): H668_YJM1129G00116 (Gpi10) [AJR92802.1]; H668_YJM1129N00113 (Alg9) [AJT14326.1]; H668_YJM1129N00358 (Alg12) [AJT14553.1]; H668_YJM1129O00313 (Smp3) [AJT87754.1]
GT24 (1): H668_YJM1129O00494 (Kre5) [AJT87924.1]
GT32 (4): H668_YJM1129B00268 (Csh1) [AJP95527.1]; H668_YJM1129J00290 (Hoc1) [AJR58929.1]; H668_YJM1129G00219 (Och1) [AJR92893.1]; H668_YJM1129P00077 (Sur1) [AJW10796.1]
GT33 (1): H668_YJM1129B00220 (Alg1) [AJP95479.1]
GT34 (2): H668_YJM1129J00033 (Mnn11) [AJR58700.1]; H668_YJM1129D00475 (Mnn10) [AJU81891.1]
GT35 (1): H668_YJM1129P00290 (Gph1) [AJW10990.1]
GT39 (7): H668_YJM1129A00041 (Pmt2) [AJO94772.1]; H668_YJM1129J00357 (Pmt4) [AJR58991.1]; H668_YJM1129G00463 (Pmt6) [AJR93113.1]; H668_YJM1129O00482 (Pmt3) [AJT87912.1]; H668_YJM1129D00148 (Pmt5) [AJU81586.1]; H668_YJM1129D00535 [AJU81947.1]; H668_YJM1129D00147 (Pmt1) [AJU81585.1]
GT48 (3): H668_YJM1129G00289 (Gsc2) [AJR92958.1]; H668_YJM1129M00465 (Fks3) [AJS77037.1]; H668_YJM1129L05173 (Fks1) [AJV46831.1]
GT50 (1): H668_YJM1129J00233 (Gpi14) [AJR58879.1]
GT57 (2): H668_YJM1129O00234 (Alg8) [AJT87683.1]; H668_YJM1129O00167 (Alg6) [AJT87624.1]
GT58 (1): H668_YJM1129B00027 (Alg3) [AJP95298.1]
GT59 (1): H668_YJM1129G00493 (Die2) [AJR93139.1]
GT62 (3): H668_YJM1129M00017 (Van1) [AJS76630.1]; H668_YJM1129E00040 (Anp1) [AJU42710.1]; H668_YJM1129P00084 (Mnn9) [AJW10802.1]
GT66 (1): H668_YJM1129G00234 (Stt3) [AJR92907.1]
GT71 (6): H668_YJM1129B00122 (Mnn2) [AJP95388.1]; H668_YJM1129I00163 (Mnt3) [AJR43172.1]; H668_YJM1129J00030 (Mnn5) [AJR58697.1]; H668_YJM1129G00004 (Mnt2) [AJR92696.1]; H668_YJM1129N00391 (Mnt4) [AJT14583.1]; H668_YJM1129E00080 (Mnn1) [AJU42743.1]
GT76 (1): H668_YJM1129B00112 (Gpi18) [AJP95379.1]
CE4 (2): H668_YJM1129L05139 (Cda2) [AJV46805.1]; H668_YJM1129L05137 (Cda1) [AJV46803.1]
AA1 (3): H668_YJM1129M00201 (Fet3) [AJS76790.1]; H668_YJM1129F00019 (Fet5) [AJU38767.1]; H668_YJM1129D00713 (Gmc1) [AJU82116.1]
AA6 (3): H668_YJM1129B00159 (Rfs1) [AJP95422.1]; H668_YJM1129C00069 (Ycp4) [AJQ38632.1]; H668_YJM1129D00267 (Pst2) [AJU81696.1]
CBM18+GH16 (2): H668_YJM1129E00036 (Utr2) [AJU42706.1]; H668_YJM1129L05047 (Crr1) [AJV46721.1]
CBM21 (4): H668_YJM1129I00132 (Pig2) [AJR43144.1]; H668_YJM1129E00144 (Gip2) [AJU42803.1]; H668_YJM1129O00342 (Gac1) [AJT87782.1]; H668_YJM1129L05105 (Pig1) [AJV46773.1]
CBM48 (5): H668_YJM1129G00051 (Sip2) [AJR92742.1]; H668_YJM1129N00153 (Mdg1) [AJT14366.1]; H668_YJM1129E00112 (Gal83) [AJU42772.1]; H668_YJM1129H00211 (Crp1) [AJV27359.1]; H668_YJM1129H00494 (Uip4) [AJV27082.1]
CBM48+GH13 (1): H668_YJM1129E00069 (Glc3) [AJU42734.1]